Path2Models BMID000000140519: genome-scale metabolic model of Carnobacterium sp. (strain 17-4)
Generated automatically from KEGG and MetaCyc with the SuBliMinaL Toolbox for the Path2Models project (PMID 24180668). The file also holds 1700 placeholder transport steps without genes, one for each metabolite, which are not listed.

The model has 1634 reactions, 3340 metabolites and 1229 genes. Metabolites by compartment: intracellular 1654, extracellular 1653, biomass 33.
The model assigns no subsystems; reactions are grouped by the KEGG pathway of their KEGG reaction, so a group may be only a fragment of its pathway. Arrows are two-way because the pipeline did not curate directions.

Subsystems (reactions, genes):
- Reactions with no subsystem: 695, 402
- Purine metabolism: 91, 133
- Pyrimidine metabolism: 72, 83
- Fatty acid biosynthesis: 48, 15
- Glycolysis / Gluconeogenesis: 43, 77
- Pyruvate metabolism: 39, 56
- Amino sugar and nucleotide sugar metabolism: 37, 77
- Arginine and proline metabolism: 34, 46
- Pentose phosphate pathway: 31, 59
- Starch and sucrose metabolism: 29, 48
- Alanine, aspartate and glutamate metabolism: 28, 39
- One carbon pool by folate: 27, 19
- Fructose and mannose metabolism: 26, 56
- Butanoate metabolism: 25, 25
- Aminoacyl-tRNA biosynthesis: 25, 50
- Cysteine and methionine metabolism: 24, 28
- Methane metabolism: 23, 57
- Glycine, serine and threonine metabolism: 23, 40
- Galactose metabolism: 22, 33
- Fatty acid degradation: 22, 19
- Glyoxylate and dicarboxylate metabolism: 22, 25
- Carbon fixation pathways in prokaryotes: 21, 38
- Terpenoid backbone biosynthesis: 21, 28
- Carbon fixation in photosynthetic organisms: 19, 33
- Citrate cycle (TCA cycle): 19, 17
- Glycerophospholipid metabolism: 19, 27
- Valine, leucine and isoleucine degradation: 18, 16
- Lysine biosynthesis: 17, 32
- Nicotinate and nicotinamide metabolism: 17, 13
- Peptidoglycan biosynthesis: 16, 29
- Pentose and glucuronate interconversions: 15, 23
- Fatty acid elongation: 15, 6
- Pantothenate and CoA biosynthesis: 15, 16
- Vitamin B6 metabolism: 15, 9
- Phenylalanine, tyrosine and tryptophan biosynthesis: 14, 18
- Glycerolipid metabolism: 13, 25
- Phenylalanine metabolism: 12, 10
- Riboflavin metabolism: 12, 12
- Histidine metabolism: 11, 6
- Folate biosynthesis: 11, 4
- Thiamine metabolism: 11, 12
- Porphyrin and chlorophyll metabolism: 11, 12
- Benzoate degradation: 10, 15
- alpha-Linolenic acid metabolism: 10, 6
- Carotenoid biosynthesis: 10, 6
- Lysine degradation: 9, 13
- Propanoate metabolism: 9, 13
- Nitrogen metabolism: 9, 10
- Tryptophan metabolism: 8, 9
- Cyanoamino acid metabolism: 8, 13
- Tyrosine metabolism: 8, 10
- Streptomycin biosynthesis: 8, 12
- Biotin metabolism: 8, 6
- Glutathione metabolism: 7, 12
- Biosynthesis of unsaturated fatty acids: 7, 7
- Valine, leucine and isoleucine biosynthesis: 7, 3
- D-Glutamine and D-glutamate metabolism: 6, 13
- Chloroalkane and chloroalkene degradation: 6, 7
- Xylene degradation: 6, 5
- Selenocompound metabolism: 6, 6
- Steroid degradation: 6, 2
- Inositol phosphate metabolism: 5, 4
- Ascorbate and aldarate metabolism: 5, 13
- Taurine and hypotaurine metabolism: 4, 8
- Phosphonate and phosphinate metabolism: 4, 7
- Polyketide sugar unit biosynthesis: 4, 8
- Aminobenzoate degradation: 4, 7
- Tropane, piperidine and pyridine alkaloid biosynthesis: 4, 2
- Glucosinolate biosynthesis: 3, 3
- D-Arginine and D-ornithine metabolism: 3, 1
- D-Alanine metabolism: 3, 7
- Butirosin and neomycin biosynthesis: 3, 3
- Arachidonic acid metabolism: 3, 2
- Retinol metabolism: 3, 4
- Ubiquinone and other terpenoid-quinone biosynthesis: 3, 2
- Synthesis and degradation of ketone bodies: 2, 3
- Sulfur metabolism: 2, 6
- Geraniol degradation: 2, 1
- beta-Alanine metabolism: 2, 2
- Dioxin degradation: 2, 3
- Novobiocin biosynthesis: 2, 2
- Naphthalene degradation: 2, 4
- Lipoic acid metabolism: 2, 2
- Limonene and pinene degradation: 2, 3
- Primary bile acid biosynthesis: 2, 2
- Phenylpropanoid biosynthesis: 2, 4
- Sphingolipid metabolism: 2, 1
- Caprolactam degradation: 1, 2
- Chlorocyclohexane and chlorobenzene degradation: 1, 2
- Biosynthesis of vancomycin group antibiotics: 1, 2
- Tetracycline biosynthesis: 1, 4
- Aflatoxin biosynthesis: 1, 4
- Ethylbenzene degradation: 1, 3
- Biosynthesis of type II polyketide products: 1, 1
- Zeatin biosynthesis: 1, 1
- Glycosaminoglycan degradation: 1, 1
- Penicillin and cephalosporin biosynthesis: 1, 1
- Biosynthesis of ansamycins: 1, 1
- Steroid biosynthesis: 1, 1
- Sesquiterpenoid and triterpenoid biosynthesis: 1, 1
- Isoquinoline alkaloid biosynthesis: 1, 0
- Atrazine degradation: 1, 1

Biomass reaction BIOMASS_REACTION: glycine + L-tyrosine zwitterion + L-aspartate(1-) + L-lysinium(1+) + L-threonine zwitterion + L-isoleucine zwitterion + L-leucine zwitterion + L-valine zwitterion + L-argininium(1+) + L-asparagine zwitterion + glutamate(1-) + L-glutamine zwitterion + L-proline + L-histidine zwitterion + L-alanine zwitterion + L-serine + L-cysteine zwitterion + L-methionine zwitterion + L-phenylalanine + L-tryptophan zwitterion + AMP + GMP(3-) + CMP + UMP(2-) + dAMP + dGMP(2-) + dCMP(2-) + dTMP + glycogen + ATP => ADP + phosphate + biomass